Organism: Streptomyces phaeolivaceus. Proteins placed by automatic annotation (unreviewed entries).

Member: phenylacetate--CoA ligase (EC 6.2.1.30). Genes: paaF (F9278_03840, A0A5P8JWP7)
  2-phenylacetate + ATP + CoA = phenylacetyl-CoA + AMP + diphosphate [RHEA:20956]

Pathway: phenylacetate degradation (aromatic compound metabolism) in Streptomyces phaeolivaceus.
